One subsystem of Hypericibacter-adhaerens (paromita98/RECONSTRUCTION-OF-GENOME-SCALE-METABOLIC-MODEL), a genome-scale metabolic model of Hypericibacter adhaerens: 10 reactions.

1. 10-Formyltetrahydrofolate:L-glutamate ligase (ADP-forming), EC 6.3.2.12
   ATP + L-Glutamate + 10-Formyltetrahydrofolate => Phosphate + H+ + ADP + 10-Formyl-THF-L-glutamate  (cytosol)
   MetaNetX MNXR107108

2. 2-amino-4-hydroxy-6-hydroxymethyl-7,8-dihydropteridine:4-aminobenzoate 2-amino-4-hydroxydihydropteridine-6-methenyltransferase, EC 2.5.1.15
   ABEE + 6-hydroxymethyl dihydropterin => H2O + Dihydropteroate  (cytosol)
   MetaNetX MNXR107926

3. 7,8-dihydropteroate:L-glutamate ligase (ADP-forming), EC 6.3.2.12
   ATP + L-Glutamate + Dihydropteroate => Phosphate + H+ + ADP + Dihydrofolate  (cytosol)
   MetaNetX MNXR97403

4. 5,6,7,8-Tetrahydrofolate:NAD+ oxidoreductase, EC 1.5.1.3, 1.5.1.4
   NAD + Tetrahydrofolate <=> H+ + NADH + Dihydrofolate  (cytosol)
   KEGG R00936; MetaNetX MNXR97402

5. 5,6,7,8-Tetrahydrofolate:NADP+ oxidoreductase, EC 1.5.1.3, 1.5.1.4
   NADP + Tetrahydrofolate <=> H+ + NADPH + Dihydrofolate  (cytosol)
   KEGG R00939; MetaNetX MNXR97401

6. Dihydrofolate:NAD+ oxidoreductase, EC 1.5.1.3, 1.5.1.4
   NAD + Dihydrofolate <=> H+ + NADH + Folate  (cytosol)
   KEGG R02235; MetaNetX MNXR97399

7. Dihydrofolate:NADP+ oxidoreductase, EC 1.5.1.3, 1.5.1.4
   H+ + NADPH + Folate => NADP + Dihydrofolate  (cytosol)
   KEGG R02236; MetaNetX MNXR97400

8. 5,6,7,8-tetrahydrofolate:NADP+ oxidoreductase, EC 1.5.1.3, 1.5.1.4
   2 H+ + 2 NADPH + Folate => 2 NADP + Tetrahydrofolate  (cytosol)
   KEGG R00940; MetaNetX MNXR104810

9. 5,6,7,8-Tetrahydrofolate:NAD+ oxidoreductase, EC 1.5.1.3, 1.5.1.4
   2 H+ + 2 NADH + Folate => 2 NAD + Tetrahydrofolate  (cytosol)
   KEGG R00937; MetaNetX MNXR104809

10. 2-amino-4-hydroxy-6-hydroxymethyl-7,8-dihydropteridine-diphosphate:4-aminobenzoate 2-amino-4-hydroxydihydropteridine-6-methenyltransferase, EC 2.5.1.15
   ABEE + 2-Amino-4-hydroxy-6-hydroxymethyl-7-8-dihydropteridinediphosphate => PPi + H+ + Dihydropteroate  (cytosol)
   MetaNetX MNXR97439

Subsystem: tetrahydrofolate biosynthesis